Organism: Gracilibacillus orientalis. Proteins placed by automatic annotation (unreviewed entries).

Sub-pathway: D-alanine from L-alanine
Step 1 of 1: alanine racemase (EC 5.1.1.1). Genes: SAMN04487943_112103 (A0A1I4PPZ6)
  L-alanine = D-alanine [RHEA:20249]

Pathway: D-alanine biosynthesis (amino-acid biosynthesis) in Gracilibacillus orientalis.
